EMBL GEMs Microvirga vignae BR3299: Amino acids and related molecules
Organism: Microvirga vignae BR3299
14 reactions and 8 genes.
The model file names no subsystems; reactions are grouped by the subsystem or pathway that their identifiers have in BiGG, VMH, KEGG or MetaCyc, so a group may be only a fragment of its pathway.

1. Arginase (ARGN_1), EC 3.5.3.1
   L-Arginine + H2O -> Urea + L Ornithine  (cytosol)
   Genes: WP_047189378.1

2. Ornithine carbamoyltransferase (OCBT_1), EC 2.1.3.3
   Carbamoyl phosphate + L Ornithine <-> L-Citrulline + H+ + Phosphate  (cytosol)
   Genes: WP_047189284.1

3. Dihydroxy acid dehydratase  2 3 dihydroxy 3 methylpentanoate (DHAD3)
   (R)-2,3-Dihydroxy-3-methylpentanoate -> H2O + R 2 Oxo 3 methylpentanoate  (cytosol)
   Genes: WP_047188012.1

4. Isoleucine dehydrogenase (ILEDHr), EC 1.4.1.20, 1.4.1.9
   H2O + L-Isoleucine + NAD+ <-> H+ + NADH + Ammonium + R 2 Oxo 3 methylpentanoate  (cytosol)

5. Formimidoylglutamase (FGLU_1), EC 3.5.3.8
   H2O + N-Formimidoyl-L-glutamate -> L-Glutamate + Formamide  (cytosol)

6. Histidinol phosphate transaminase (HSTPTr), EC 2.6.1.9
   L-Glutamate + 3-(Imidazol-4-yl)-2-oxopropyl phosphate -> 2-Oxoglutarate + H+ + L-Histidinol phosphate  (cytosol)
   Genes: WP_047190037.1

7. Imidazoleglycerol phosphate dehydratase (IGPDH_1), EC 4.2.1.19
   D-erythro-1-(Imidazol-4-yl)glycerol 3-phosphate + H+ -> H2O + 3-(Imidazol-4-yl)-2-oxopropyl phosphate  (cytosol)
   Genes: WP_047188175.1

8. Methylmalonate semialdehyde dehydrogenase  acylating (MMSDHir)
   CoA + NAD+ + S Methylmalonate semialdehyde -> CO2 + NADH + Propanoyl-CoA  (cytosol)

9. Phosphoribosyl AMP cyclohydrolase (PRAMPC_1), EC 3.5.4.19
   H+ + H2O + 1-(5-Phosphoribosyl)-AMP -> 1-(5-Phosphoribosyl)-5-[(5-phosphoribosylamino)methylideneamino]imidazole-4-carboxamide  (cytosol)
   Genes: WP_047188399.1

10. Sulfinoalanine decarboxylase (SALADC2), EC 4.1.1.15, 4.1.1.29
   L-Cysteate -> CO2 + Taurine  (cytosol)

11. O succinylhomoserine lyase  methanethiol (SHSL3), EC 4.2.99.9
   O-Succinyl-L-homoserine + Methanethiol -> H+ + L-Methionine + Succinate  (cytosol)

12. L methionine R oxide  H2O2 (METSR_R2)
   Hydrogen peroxide + L-Methionine -> H2O + L methionine R oxide  (cytosol)
   Genes: WP_047192221.1

13. L methionine R oxide reductase  trdrd (METSR_R1)
   Reduced thioredoxin + L methionine R oxide -> H2O + L-Methionine + Oxidized thioredoxin  (cytosol)
   Genes: WP_047192221.1

14. Tryptophanase  L cysteine (TRPAS1), EC 4.4.1.1, 4.4.1.28, 4.4.1.8
   L-Cysteine + H2O -> H+ + Hydrogen sulfide + Ammonium + Pyruvate  (cytosol)
   Genes: WP_047191958.1

Genes: WP_047189378.1, WP_047188012.1, WP_047190037.1, WP_047188175.1, WP_047192221.1, WP_047189284.1, WP_047188399.1, WP_047191958.1